Histidine biosynthesis in Candidatus Nitrosomarinus catalina SPOT01

Genome GCF_002156965.1 (Nitrososphaerota); 8 of 11 orthologous groups present.

- PrsA, Phosphoribosylpyrophosphate synthetase (COG0462; EC 2.7.6.1): NMSP_RS08125 (WP_086908266.1, 292 aa)
- HisG, ATP phosphoribosyltransferase (COG0040; EC 2.4.2.17): NMSP_RS00980 (WP_086908308.1, 325 aa)
- HisI1, Phosphoribosyl-AMP cyclohydrolase (COG0139; EC 3.5.4.19): NMSP_RS01020 (WP_086907060.1, 108 aa)
- HisA, Phosphoribosylformimino-5-aminoimidazole carboxamide ribonucleotide (ProFAR) isomerase (COG0106; EC 5.3.1.16): NMSP_RS01010 (WP_086907058.1, 235 aa)
- HisF, Imidazole glycerol-phosphate, synthase subunit (COG0107; EC 4.3.2.10): NMSP_RS01015 (WP_086907059.1, 267 aa)
- HisH, Imidazole glycerol-phosphate synthase, glutamine amidotransferase subunit (COG0118; EC 4.3.2.10): NMSP_RS01005 (WP_086907057.1, 202 aa)
- HisB2, Imidazole glycerol-phosphate dehydratase (COG0131; EC 4.2.1.19): NMSP_RS01000 (WP_086907056.1, 195 aa)
- HisD, Histidinol dehydrogenase (COG0141; EC 1.1.1.23): NMSP_RS00985 (WP_086907053.1, 423 aa)
Not found in this genome: HisI2 (COG0140), HisB1/GmhB (COG0241), HIS2 (COG1387)
